Pathway: RNA degradation - Cylindrospermopsis raciborskii
KEGG pathway crk03018
Organism: Cylindrospermopsis raciborskii (Prokaryotes > Bacteria > Cyanobacteriota > Cylindrospermopsis)
Projected from a reference pathway through KEGG orthologs, so not all of it need apply to this organism.
Class: Genetic Information Processing > Folding, sorting and degradation

Genes
  L3I90_16720: Rne/Rng family ribonuclease [K08300; EC 3.1.26.12]
  eno (L3I90_04650): phosphopyruvate hydratase [K01689; EC 4.2.1.11]
  L3I90_07305: polyribonucleotide nucleotidyltransferase [K00962; EC 2.7.7.8]
  L3I90_14680: ribonuclease R [K12573; EC 3.1.13.1]
  L3I90_15965: DEAD/DEAH box helicase [K05592; EC 5.6.2.7]
  L3I90_10680: ATP-dependent DNA helicase [K03654; EC 5.6.2.4]
  recQ (L3I90_12785): DNA helicase RecQ [K03654; EC 5.6.2.4]
  L3I90_03395: ribonuclease J [K12574; EC 3.1.-.-]
  dnaK (L3I90_11230): molecular chaperone DnaK [K04043]
  dnaK (L3I90_13915): molecular chaperone DnaK [K04043]
  groL (L3I90_06765): chaperonin GroEL [K04077; EC 5.6.1.7]
  groL (L3I90_15080): chaperonin GroEL [K04077; EC 5.6.1.7]
  L3I90_06040: hypothetical protein [K03666]
  ppk1 (L3I90_16310): polyphosphate kinase 1 [K00937; EC 2.7.4.1]
